UDP-β-L-arabinose biosynthesis II (from β-L-arabinose)

Organism: Phyllostachys edulis
Source: MosobambooCyc enzyme list, placed on PMN pathways by enzyme name (computationally predicted pathway/genome database)

Identifier: PWY-82
Synonyms: UDP-L-arabinose biosynthesis (salvage pathway)
Pathway class: UDP-sugar Biosynthesis
Evidence in the reference record: experimental
References: PMID 14426659, 10517829, 15326166

Summary (from the reference record of this pathway):
General Information: L-Arabinose, the 4-epimer of D-xylose, is a monosaccharide found primarily in plants. It is mainly present in cell wall polymers such as pectic (rhamnogalacturonan I, rhamnogalacturonan II) and hemicellulosic (xylan, xyloglucan) components, as well as in the glycosyl-moieties of proteins such as arabinogalactan proteins and extensions [PMID 10517829, 10640355]. Although little is known of the incorporation of arabinose into these polymers or the contribution of the arabinosyl-substituents to the functions of the wall polymers, it has been demonstrated that arabinose-containing polymers are derived from UDP-L-arabinose, the activated sugar used by arabinosyltransferases. The formation of UDP-L-arabinose occurs via two routes: a) a salvage pathway leading to the formation of UDP-L-arabinose from free arabinose (this pathway), and b) a de novo synthesis route involving the epimerisation of UDP-D-xylose by a UDP-D-xylose 4-epimerase (UDP-β-L-arabinose biosynthesis I (from UDP-α-D-xylose)). In plants, the primary role of the sugar salvage pathways is presumed to be in the recycling of sugars derived from the turnover of macromolecules such as polysaccharides, galactolipids and proteoglycans, which have sugar components. Key Notes on the Enzymes: Numerous bacterial, fungal, and mammalian sugar kinase genes have been isolated and have led to the identification of three evolutionarily distinct gene families: hexokinase, ribokinase and galactokinase families. In plants, few enzymes of the galactokinase have been described: both galactokinase and arabinokinase activities have been reported in cell-free preparations from seedlings of Phaseolus aureus [PMID 14426659, 165743]; additionally, the Arabidopsis thaliana ARA1 gene encoding an arabinose kinase (its activity was detected in crude extracts) has been cloned. The formation of UDP-L-arabinose at the end of the salvage pathway is achieved by a UDP-L-arabinose pyrophosphorylase. An enzyme with such activity has been purified from pea sprouts. This enzyme (USP for 'UDP-sugar pyrophosphorylase') was shown to have a broad range of monosaccharide substrates [PMID 15326166]. Important Note: In cell wall the majority of arabinose is in a furanose, not pyranose, configuration.

Reaction steps:
1. β-L-arabinopyranose + ATP => β-L-arabinose 1-phosphate + ADP + H+ (EC 2.7.1.46; L-ARABINOKINASE-RXN)
   enzyme: arabinose kinase, encoded by PH02Gene24768, PH02Gene29752, PH02Gene02792
2. H+ + β-L-arabinose 1-phosphate + UTP => UDP-β-L-arabinopyranose + diphosphate (EC 2.7.7.37; RXN-7401)
   no enzyme is linked to this step in the database

Genes (3): PH02Gene24768, PH02Gene29752, PH02Gene02792
